Organism: Cajanus cajan
Source: PlantRegMap
Method: promoter scan with the factor's binding motif, no further support

Genes with the motif in their promoter (241):
C.cajan_22770, C.cajan_09952, C.cajan_37263, C.cajan_15863, C.cajan_20734, C.cajan_29639, C.cajan_34359, C.cajan_48588, C.cajan_45916, C.cajan_05383, C.cajan_23217, C.cajan_09979, C.cajan_26002, C.cajan_47302, C.cajan_28443, C.cajan_36042, C.cajan_20354, C.cajan_19627, C.cajan_25679, C.cajan_04936, C.cajan_37277, C.cajan_02512, C.cajan_47875, C.cajan_40332, C.cajan_09285,
C.cajan_26273, C.cajan_37861, C.cajan_38001, C.cajan_01475, C.cajan_26800, C.cajan_37274, C.cajan_36413, C.cajan_16700, C.cajan_16844, C.cajan_12124, C.cajan_05938, C.cajan_01362, C.cajan_43637, C.cajan_38851, C.cajan_05511, C.cajan_40055, C.cajan_36604, C.cajan_08467, C.cajan_14658, C.cajan_11245, C.cajan_20413, C.cajan_32323, C.cajan_42677, C.cajan_18798, C.cajan_07788,
C.cajan_38140, C.cajan_11222, C.cajan_36500, C.cajan_23464, C.cajan_04680, C.cajan_10672, C.cajan_24695, C.cajan_18498, C.cajan_27127, C.cajan_44724, C.cajan_14509, C.cajan_46826, C.cajan_20911, C.cajan_30686, C.cajan_35418, C.cajan_24073, C.cajan_25652, C.cajan_22453, C.cajan_45347, C.cajan_36830, C.cajan_41767, C.cajan_38752, C.cajan_04326, C.cajan_25950, C.cajan_42181,
C.cajan_19624, C.cajan_09282, C.cajan_39337, C.cajan_06051, C.cajan_33877, C.cajan_41854, C.cajan_08439, C.cajan_23784, C.cajan_01549, C.cajan_24715, C.cajan_43319, C.cajan_14839, C.cajan_21765, C.cajan_17708, C.cajan_11553, C.cajan_42603, C.cajan_03729, C.cajan_27961, C.cajan_32744, C.cajan_41481, C.cajan_05463, C.cajan_10792, C.cajan_30263, C.cajan_13675, C.cajan_30664,
C.cajan_28739, C.cajan_06587, C.cajan_09668, C.cajan_02756, C.cajan_03499, C.cajan_21930, C.cajan_43031, C.cajan_13263, C.cajan_45517, C.cajan_00499, C.cajan_01040, C.cajan_36857, C.cajan_30562, C.cajan_23620, C.cajan_41802, C.cajan_23443, C.cajan_18898, C.cajan_05085, C.cajan_43311, C.cajan_23775, C.cajan_26502, C.cajan_18890, C.cajan_00320, C.cajan_35702, C.cajan_29971,
C.cajan_40957, C.cajan_24980, C.cajan_14943, C.cajan_46835, C.cajan_28179, C.cajan_11802, C.cajan_00247, C.cajan_11897, C.cajan_04727, C.cajan_24501, C.cajan_14633, C.cajan_17213, C.cajan_37215, C.cajan_01268, C.cajan_39098, C.cajan_07602, C.cajan_28325, C.cajan_24365, C.cajan_01346, C.cajan_12642, C.cajan_31109, C.cajan_39614, C.cajan_22875, C.cajan_07717, C.cajan_16070,
C.cajan_06128, C.cajan_02109, C.cajan_01540, C.cajan_06072, C.cajan_04282, C.cajan_16930, C.cajan_20831, C.cajan_02495, C.cajan_29939, C.cajan_11566, C.cajan_20031, C.cajan_43583, C.cajan_25757, C.cajan_20239, C.cajan_16311, C.cajan_12110, C.cajan_21945, C.cajan_25561, C.cajan_18461, C.cajan_18300, C.cajan_32742, C.cajan_02999, C.cajan_11523, C.cajan_41657, C.cajan_46270,
C.cajan_16165, C.cajan_44356, C.cajan_05569, C.cajan_33251, C.cajan_01378, C.cajan_35776, C.cajan_39707, C.cajan_13732, C.cajan_23617, C.cajan_45365, C.cajan_14707, C.cajan_36956, C.cajan_08730, C.cajan_11167, C.cajan_18087, C.cajan_38019, C.cajan_38603, C.cajan_13725, C.cajan_20044, C.cajan_06167, C.cajan_04443, C.cajan_44817, C.cajan_08070, C.cajan_10730, C.cajan_19623,
C.cajan_15198, C.cajan_07751, C.cajan_07723, C.cajan_32911, C.cajan_17053, C.cajan_12844, C.cajan_31188, C.cajan_32524, C.cajan_29721, C.cajan_33513, C.cajan_41022, C.cajan_24209, C.cajan_23901, C.cajan_05837, C.cajan_25302, C.cajan_22116, C.cajan_35271, C.cajan_48481, C.cajan_34317, C.cajan_05508, C.cajan_09466, C.cajan_38653, C.cajan_01977, C.cajan_46588, C.cajan_08103,
C.cajan_15992, C.cajan_04244, C.cajan_17602, C.cajan_34277, C.cajan_28497, C.cajan_40606, C.cajan_33268, C.cajan_03875, C.cajan_24412, C.cajan_17086, C.cajan_07185, C.cajan_19781, C.cajan_23960, C.cajan_37217, C.cajan_18784, C.cajan_03473

Regulon: C.cajan_43701 targets
